Pathway: Histidine metabolism - Streptomyces marincola
KEGG pathway smao00340
Organism: Streptomyces marincola (Prokaryotes > Bacteria > Actinomycetota > Streptomyces)
The steps and any description are KEGG's general ones. This genome's genes are matched to them by orthology.
Class: Metabolism > Amino acid metabolism

Histidine biosynthesis, PRPP => histidine (module M00026, complete in this genome)
1) 5-Phospho-alpha-D-ribose 1-diphosphate <=> 1-(5-Phospho-D-ribosyl)-ATP. 1-(5-Phospho-D-ribosyl)-ATP + Diphosphate <=> ATP + 5-Phospho-alpha-D-ribose 1-diphosphate (R01071, EC 2.4.2.17). Catalysed by ATP phosphoribosyltransferase: CAG99_25715.
2) 1-(5-Phospho-D-ribosyl)-ATP => Phosphoribosyl-AMP. 1-(5-Phospho-D-ribosyl)-ATP + H2O <=> Phosphoribosyl-AMP + Diphosphate (R04035, EC 3.6.1.31). Catalysed by phosphoribosyl-ATP pyrophosphohydrolase: CAG99_25710.
3) Phosphoribosyl-AMP => 5-(5-Phospho-D-ribosylaminoformimino)-1-(5-phosphoribosyl)-imidazole-4-carboxamide. Phosphoribosyl-AMP + H2O <=> 5-(5-Phospho-D-ribosylaminoformimino)-1-(5-phosphoribosyl)-imidazole-4-carboxamide (R04037, EC 3.5.4.19). Catalysed by phosphoribosyl-AMP cyclohydrolase: CAG99_22910.
4) 5-(5-Phospho-D-ribosylaminoformimino)-1-(5-phosphoribosyl)-imidazole-4-carboxamide <=> N-(5'-Phospho-D-1'-ribulosylformimino)-5-amino-1-(5''-phospho-D-ribosyl)-4-imidazolecarboxamide (R04640, EC 5.3.1.16). Catalysed by phosphoribosyl isomerase A: CAG99_22835.
5) N-(5'-Phospho-D-1'-ribulosylformimino)-5-amino-1-(5''-phospho-D-ribosyl)-4-imidazolecarboxamide => D-erythro-1-(Imidazol-4-yl)glycerol 3-phosphate. N-(5'-Phospho-D-1'-ribulosylformimino)-5-amino-1-(5''-phospho-D-ribosyl)-4-imidazolecarboxamide + L-Glutamine <=> D-erythro-1-(Imidazol-4-yl)glycerol 3-phosphate + 1-(5'-Phosphoribosyl)-5-amino-4-imidazolecarboxamide + L-Glutamate (R04558, EC 4.3.2.10). Catalysed by imidazole glycerol-phosphate synthase subunit HisF: CAG99_22845; imidazole glycerol-phosphate synthase subunit HisH: CAG99_22830.
6) D-erythro-1-(Imidazol-4-yl)glycerol 3-phosphate => 3-(Imidazol-4-yl)-2-oxopropyl phosphate. D-erythro-1-(Imidazol-4-yl)glycerol 3-phosphate <=> 3-(Imidazol-4-yl)-2-oxopropyl phosphate + H2O (R03457, EC 4.2.1.19). Catalysed by imidazoleglycerol-phosphate dehydratase: CAG99_22825.
7) 3-(Imidazol-4-yl)-2-oxopropyl phosphate <=> L-Histidinol phosphate. L-Histidinol phosphate + 2-Oxoglutarate <=> 3-(Imidazol-4-yl)-2-oxopropyl phosphate + L-Glutamate (R03243, EC 2.6.1.9). Catalysed by histidinol-phosphate aminotransferase: CAG99_13275, CAG99_22820.
8) L-Histidinol phosphate => L-Histidinol. L-Histidinol phosphate + H2O <=> L-Histidinol + Orthophosphate (R03013, EC 3.1.3.15). Catalysed by histidinol-phosphatase: CAG99_07320.
9) L-Histidinol => L-Histidinal. L-Histidinol + NAD+ <=> L-Histidinal + NADH + H+ (R03012, EC 1.1.1.23). Catalysed by histidinol dehydrogenase: CAG99_22815.
10) L-Histidinal => L-Histidine. L-Histidinal + H2O + NAD+ <=> L-Histidine + NADH + H+ (R01163, EC 1.1.1.23). Catalysed by histidinol dehydrogenase: CAG99_22815.

Histidine degradation, histidine => N-formiminoglutamate => glutamate (module M00045, partly present)
1) L-Histidine => Urocanate. L-Histidine <=> Urocanate + Ammonia (R01168, EC 4.3.1.3). Catalysed by histidine ammonia-lyase: CAG99_08555.
2) Urocanate => 4-Imidazolone-5-propanoate. 4-Imidazolone-5-propanoate <=> Urocanate + H2O (R02914, EC 4.2.1.49). Catalysed by urocanate hydratase: CAG99_17105.
3) 4-Imidazolone-5-propanoate => N-Formimino-L-glutamate. 4-Imidazolone-5-propanoate + H2O <=> N-Formimino-L-glutamate (R02288, EC 3.5.2.7). Catalysed by imidazolonepropionase: CAG99_17120.
4) N-Formimino-L-glutamate => N-Formyl-L-glutamate. Reaction R02286. No gene is listed for this step.
5) N-Formyl-L-glutamate => L-Glutamate. Reaction R00525. No gene is listed for this step.

Ergothioneine biosynthesis, bacteria, histidine => ergothioneine (module M01062, partly present)
1) L-Glutamate + L-Cysteine => gamma-L-Glutamyl-L-cysteine. ATP + L-Glutamate + L-Cysteine <=> ADP + Orthophosphate + gamma-L-Glutamyl-L-cysteine (R00894, EC 6.3.2.2). Catalysed by glutamate---cysteine ligase: CAG99_16340.
2) New starting compound: L-Histidine => Hercynine. L-Histidine + 3 S-Adenosyl-L-methionine + H+ <=> Hercynine + 3 S-Adenosyl-L-homocysteine (R01169, EC 2.1.1.44). Catalysed by L-histidine Nalpha-methyltransferase: CAG99_16355.
3) gamma-L-Glutamyl-L-cysteine + Hercynine => gamma-L-Glutamyl-S-(hercyn-2-yl)-L-cysteine S-oxide. Hercynine + gamma-L-Glutamyl-L-cysteine + Oxygen <=> gamma-L-Glutamyl-S-(hercyn-2-yl)-L-cysteine S-oxide + H2O (R11013, EC 1.14.99.50). Catalysed by gamma-glutamyl hercynylcysteine S-oxide synthase: CAG99_16345.
4) gamma-L-Glutamyl-S-(hercyn-2-yl)-L-cysteine S-oxide => S-(Hercyn-2-yl)-L-cysteine S-oxide. gamma-L-Glutamyl-S-(hercyn-2-yl)-L-cysteine S-oxide + H2O <=> S-(Hercyn-2-yl)-L-cysteine S-oxide + L-Glutamate (R11021, EC 3.5.1.118). Catalysed by gamma-glutamyl hercynylcysteine S-oxide hydrolase: CAG99_16350.
5) S-(Hercyn-2-yl)-L-cysteine S-oxide => Ergothioneine. Reaction R11023. No gene is listed for this step.

Further reactions
* Imidazole-4-acetaldehyde => Imidazole-4-acetate. Imidazole-4-acetaldehyde + NAD+ + H2O <=> Imidazole-4-acetate + NADH + H+ (R04065, EC 1.2.1.3). Catalysed by aldehyde dehydrogenase (NAD+): CAG99_08675.
* N-Methylhistamine => Methylimidazole acetaldehyde. N-Methylhistamine + H2O + Oxygen <=> Methylimidazole acetaldehyde + Ammonia + Hydrogen peroxide (R04674, EC 1.4.3.4). Catalysed by monoamine oxidase: CAG99_27160.

Modules complete in this genome
* Histidine biosynthesis, PRPP => histidine (M00026)
